Organism: Populus trichocarpa

Inferred computationally, by protein orthology, from the curated rice pathway; names of forms and residue numbers follow that pathway's proteins.

Steps:

Step 1: coumarinic acid-beta-D-glucoside+H2O->coumarinate+beta-D-glucose
Inputs: coumarinic acid-beta-D-glucoside + H2O
Outputs: coumarinate + beta-D-glucose
Takes place in: cytosol
Catalyst: Homologues of Os3bglu7 - beta-glucosidase (LOC_OS03G49600.1), beta-glucosidase activity (EC 3.2.1.21)
Where:
  coumarinic acid-beta-D-glucoside = 2-(beta-D-glucosyloxy)-cis-cinnamic acid
  coumarinate = 2-(beta-D-glucosyloxy)-cis-cinnamate
  beta-D-glucose = D-glucopyranose
  Homologues of Os3bglu7 - beta-glucosidase (LOC_OS03G49600.1) = any of LOC7462477, LOC18103692

Participating genes (2): LOC18103692, LOC7462477

Name of the pathway: Coumarin biosynthesis (via 2-coumarate)
Plant Reactome R-PTI-1119284; GO: coumarin biosynthetic process (GO:0009805)

Part of: Secondary metabolism